MapMan bin: Phytohormone action > gibberellin
Species: Oryza sativa ssp. indica
Database: MapMan bin assignment (PLAZA 5.0)
Identifier: 11.6
Parent bin: Phytohormone action
Child terms with annotated genes: Phytohormone action > gibberellin > biosynthesis (24); Phytohormone action > gibberellin > perception and signal transduction (6); Phytohormone action > gibberellin > modification and degradation (11); Phytohormone action > gibberellin > transport (1)

Phytohormone action > gibberellin > biosynthesis (24):
- OsR498G0100258600.01
- OsR498G0102466500.01
- OsR498G0203410800.01
- OsR498G0204147900.01
- OsR498G0204150700.01
- OsR498G0204151800.01
- OsR498G0204152600.01
- OsR498G0307394300.01
- OsR498G0407643700.01
- OsR498G0407647400.01
- OsR498G0409264300.01
- OsR498G0409264900.01
- OsR498G0409265100.01
- OsR498G0509853400.01
- OsR498G0510868000.01
- OsR498G0611493500.01
- OsR498G0612797400.01
- OsR498G0612799200.01
- OsR498G0612801000.01
- OsR498G0612801600.01
- OsR498G0612802600.01
- OsR498G0713593700.01
- OsR498G1221651000.01
- OsR498G1221651400.01

Phytohormone action > gibberellin > perception and signal transduction (6):
OsR498G0101645600.01 OsR498G0305391600.01 OsR498G0306900900.01 OsR498G0510815700.01 OsR498G0511385500.01 OsR498G1120205600.01

Phytohormone action > gibberellin > modification and degradation (11):
- OsR498G0509994400.01
- OsR498G0511337200.01
- OsR498G0714966100.01
- OsR498G1119332500.01
- OsR498G0612281500.01
- OsR498G0100389000.01
- OsR498G0816609100.01
- OsR498G0100849000.01
- OsR498G0511177800.01
- OsR498G1220832200.01
- OsR498G0102021500.01

Phytohormone action > gibberellin > transport (1):
OsR498G0612057700.01
